A KEGG organism pathway
Organism: Cyanobacterium stanieri (Prokaryotes > Bacteria > Cyanobacteriota > Cyanobacterium)
Genes are placed on KEGG's reference pathway by orthology. The organism may not use every step.

Genes
Cyast_2795: endonuclease III [K10773; EC 3.2.2.-, 4.2.99.18]
Cyast_0158: DNA-(apurinic or apyrimidinic site) lyase [K10563; EC 3.2.2.23, 4.2.99.18]
Cyast_0948: Uracil-DNA glycosylase superfamily [K21929; EC 3.2.2.27]
Cyast_0369: Exodeoxyribonuclease III [K01142; EC 3.1.11.2]
Cyast_0745: exonuclease RecJ [K07462; EC 3.1.-.-]
Cyast_2342: putative exonuclease, RecJ [K07462; EC 3.1.-.-]
Cyast_0751: DNA ligase, NAD-dependent [K01972; EC 6.5.1.2]

Name of this pathway: Base excision repair - Cyanobacterium stanieri
KEGG pathway csn03410
Class: Genetic Information Processing > Replication and repair

Base excision repair (BER) is the predominant DNA damage repair pathway for the processing of small base lesions, derived from oxidation and alkylation damages. BER is normally defined as DNA repair initiated by lesion-specific DNA glycosylases and completed by either of the two sub-pathways: short-patch BER where only one nucleotide is replaced and long-patch BER where 2-13 nucleotides are replaced. Each sub-pathway of BER relies on the formation of protein complexes that assemble at the site of the DNA lesion and facilitate repair in a coordinated fashion. This process of complex formation appears to provide an increase in specificity and efficiency to the BER pathway, thereby facilitating the maintenance of genome integrity by preventing the accumulation of highly toxic repair intermediates.
